Organism: Aspergillus glaucus CBS 516.65. Proteins placed by automatic annotation (unreviewed entries).

Sub-pathway: AMP from adenine
Step 1 of 1: adenine phosphoribosyltransferase (EC 2.4.2.7). Genes: ASPGLDRAFT_26214 (A0A1L9VJE8)
  AMP + diphosphate = 5-phospho-alpha-D-ribose 1-diphosphate + adenine [RHEA:16609]

Sub-pathway: AMP from adenosine
Step 1 of 1: adenosine kinase (EC 2.7.1.20). Genes: ASPGLDRAFT_120055 (A0A1L9VTE5)
  adenosine + ATP = AMP + ADP + H(+) [RHEA:20824]

Pathway: AMP biosynthesis via salvage pathway (purine metabolism) in Aspergillus glaucus CBS 516.65.
